FMN biosynthesis in Propionispora hippei DSM 15287

Class: Cofactor biosynthesis. Proteins placed by automatic annotation (unreviewed entries).

Sub-pathway: FMN from riboflavin (ATP route)
Step 1 of 1: riboflavin kinase (EC 2.7.1.26); FAD synthase (EC 2.7.7.2). Genes: SAMN02745170_00870 (A0A1M6D7S2)
  riboflavin + ATP = FMN + ADP + H(+) [RHEA:14357]
  FMN + ATP + H(+) = FAD + diphosphate [RHEA:17237]
